D-glycero-D-manno-heptose 7-phosphate biosynthesis in Candidatus Criblamydia sequanensis CRIB-18

Class: Carbohydrate biosynthesis. Proteins placed by automatic annotation (unreviewed entries).

Sub-pathway: D-glycero-alpha-D-manno-heptose 7-phosphate and D-glycero-beta-D-manno-heptose 7-phosphate from sedoheptulose 7-phosphate
Step 1 of 1: D-sedoheptulose-7-phosphate isomerase (EC 5.3.1.28). Genes: gmhA (CSEC_1582, A0A090CZM2)
  2 D-sedoheptulose 7-phosphate = D-glycero-alpha-D-manno-heptose 7-phosphate + D-glycero-beta-D-manno-heptose 7-phosphate [RHEA:27489]
